Gut microbiome atlas model msp_0724: Purine metabolism
Organism: unclassified Sutterellaceae (metagenomic species pangenome msp_0724)
55 reactions.
The model file names no subsystems; reactions are grouped by the subsystem or pathway that their identifiers have in BiGG, VMH, KEGG or MetaCyc, so a group may be only a fragment of its pathway.

- H2O + ATP => ADP + Phosphate + H+ in the cytosol. ATP phosphohydrolase (protein-secreting) (EC 3.6.1.3, 3.6.1.5, 3.6.1.8, 3.6.1.15, 3.6.3.1, 3.6.3.2, 3.6.3.3, 3.6.3.4, 3.6.3.5, 3.6.3.6, 3.6.3.7, 3.6.3.8, 3.6.3.9, 3.6.3.10, 3.6.3.11, 3.6.3.12, 3.6.3.14, 3.6.3.15, 3.6.3.16, 3.6.3.17, 3.6.3.18, 3.6.3.19, 3.6.3.20, 3.6.3.21, 3.6.3.22, 3.6.3.23, 3.6.3.24, 3.6.3.25, 3.6.3.26, 3.6.3.27, 3.6.3.28, 3.6.3.29, 3.6.3.30, 3.6.3.31, 3.6.3.32, 3.6.3.33, 3.6.3.34, 3.6.3.35, 3.6.3.36, 3.6.3.37, 3.6.3.38, 3.6.3.39, 3.6.3.40, 3.6.3.41, 3.6.3.42, 3.6.3.43, 3.6.3.44, 3.6.3.46, 3.6.3.47, 3.6.3.48, 3.6.3.49, 3.6.3.50, 3.6.3.51, 3.6.3.52, 3.6.3.53, 3.6.4.1, 3.6.4.2, 3.6.4.3, 3.6.4.4, 3.6.4.5, 3.6.4.6, 3.6.4.7, 3.6.4.8, 3.6.4.9, 3.6.4.10, 3.6.4.11, 3.6.1.-), no gene assigned.
- ATP => PPi + cAMP in the cytosol. ATP pyrophosphate-lyase (cyclizing) (EC 4.6.1.1), no gene assigned.
- H2O + cAMP => AMP in the cytosol. Adenosine 3',5'-phosphate 5'-nucleotidohydrolase (EC 3.1.4.17), no gene assigned.
- H2O + AppppA => 2 ADP in the cytosol. P1,P4-Bis(5'-nucleosyl)-tetraphosphate nucleotidebisphosphohydrolase (EC 3.6.1.41), no gene assigned.
- ATP + AMP <=> 2 ADP in the cytosol. ATP:AMP phosphotransferase (EC 2.7.4.3), no gene assigned.
- H2O + AMP => Phosphate + H+ + Adenosine in the cytosol. Adenosine 5'-monophosphate phosphohydrolase (EC 3.1.3.5, 3.1.3.5), no gene assigned.
- ATP + Adenosine => ADP + AMP in the cytosol. ATP:adenosine 5'-phosphotransferase (EC 2.7.1.20, 2.7.1.74), no gene assigned.
- Phosphate + H+ + Adenosine <=> Adenine + Ribose 1-phosphate in the cytosol. Adenosine:orthophosphate ribosyltransferase (EC 2.4.2.1), no gene assigned.
- H2O + H+ + Adenine => NH3 + HYXN in the cytosol. Adenine aminohydrolase (EC 3.5.4.2), no gene assigned.
- Phosphate + H+ + Inosine <=> HYXN + Ribose 1-phosphate in the cytosol. inosine:orthophosphate ribosyltransferase (EC 2.4.2.1, 2.4.2.15), no gene assigned.
- Phosphate + H+ + Deoxyinosine <=> HYXN + deoxyribose-1-phosphate in the cytosol. Deoxyinosine:orthophosphate ribosyltransferase (EC 2.4.2.1, 2.4.2.4), no gene assigned.
- Phosphate + H+ + Deoxyguanosine <=> Guanine + deoxyribose-1-phosphate in the cytosol. Deoxyguanosine:orthophosphate ribosyltransferase (EC 2.4.2.1, 2.4.2.4), no gene assigned.
- Phosphate + H+ + Guanosine <=> Guanine + Ribose 1-phosphate in the cytosol. guanosine:orthophosphate ribosyltransferase (EC 2.4.2.1, 2.4.2.15), no gene assigned.
- Phosphate + H+ + Xanthosine <=> XAN + Ribose 1-phosphate in the cytosol. Xanthosine:orthophosphate ribosyltransferase (EC 2.4.2.1), no gene assigned.
- Phosphate + H+ + Deoxyadenosine <=> Adenine + deoxyribose-1-phosphate in the cytosol. Deoxyadenosine:orthophosphate ribosyltransferase (EC 2.4.2.1, 2.4.2.4), no gene assigned.
- ATP + GDP <=> ADP + GTP in the cytosol. ATP:nucleoside-diphosphate phosphatransferase (EC 2.7.4.6), no gene assigned.
- ATP + NDP <=> ADP + NTP in the cytosol. ATP:nucleoside-diphosphate phosphatransferase (EC 2.7.4.6), no gene assigned.
- H2O + GTP => PPi + GMP in the cytosol. Guanosine 5'-triphosphate pyrophosphohydrolase (EC 3.6.1.8, 3.6.1.19), no gene assigned.
- ATP + GMP <=> ADP + GDP in the cytosol. ATP:(d)GMP phosphotransferase (EC 2.7.4.8), no gene assigned.
- NADPH + 2 H+ + GMP => NADP + NH3 + IMP in the cytosol. NADH:guanosine-5'-phosphate oxidoreductase(deaminating) (EC 1.6.6.8, 1.7.1.7), no gene assigned.
- H2O + IMP => Phosphate + H+ + Inosine in the cytosol. Inosine 5'-monophosphate phosphohydrolase (EC 3.1.3.5, 3.1.3.5), no gene assigned.
- H2O + IMP <=> FAICAR in the cytosol. IMP 1,2-hydrolase (decyclizing) (EC 3.5.4.10), no gene assigned.
- H2O + NAD + IMP <=> NADH + H+ + XMP in the cytosol. IMP:NAD+ oxidoreductase (EC 1.1.1.205), no gene assigned.
- ATP + NH3 + XMP <=> PPi + AMP + H+ + GMP in the cytosol. Xanthosine-5'-phosphate:ammonia ligase (AMP-forming) (EC 6.3.4.1, 6.3.5.2), no gene assigned.
- H2O + GMP => Phosphate + H+ + Guanosine in the cytosol. Guanosine 5'-monophosphate phosphohydrolase (EC 3.1.3.5, 3.1.3.5), no gene assigned.
- H2O + ATP + L-Glutamine + XMP => PPi + AMP + L-Glutamate + H+ + GMP in the cytosol. Xanthosine-5'-phosphate:L-glutamine amido-ligase (AMP-forming) (EC 6.3.5.2), no gene assigned.
- H2O + XMP => Phosphate + H+ + Xanthosine in the cytosol. Xanthosine 5'-phosphate phosphohydrolase (EC 3.1.3.5, 3.1.3.5), no gene assigned.
- GTP + L-Aspartate + IMP <=> Phosphate + GDP + 2 H+ + Adenylosuccinate in the cytosol. IMP:L-aspartate ligase (GDP-forming) (EC 6.3.4.4), no gene assigned.
- Adenylosuccinate <=> AMP + Fumarate in the cytosol. N6-(1,2-Dicarboxyethyl)AMP AMP-lyase (EC 4.3.2.2), no gene assigned.
- SAICAR <=> Fumarate + AICAR in the cytosol. 1-(5'-Phosphoribosyl)-5-amino-4-(N-succinocarboxamide)-imidazole (EC 4.3.2.2), no gene assigned.
- 10-Formyltetrahydrofolate + AICAR => Tetrahydrofolate + FAICAR in the cytosol. 10-Formyltetrahydrofolate:5'-phosphoribosyl-5-amino-4- (EC 2.1.2.3), no gene assigned.
- ATP + GTP => AMP + Guanosine 5'-triphosphate,3'-diphosphate in the cytosol. ATP:GTP 3'-pyrophosphotransferase (EC 2.7.6.5), no gene assigned.
- H2O + Guanosine 5'-triphosphate,3'-diphosphate => Phosphate + H+ + Guanosine 3',5'-bis(diphosphate) in the cytosol. Guanosine 3'-diphosphate 5'-triphosphate 5'-phosphohydrolase (EC 3.6.1.11, 3.6.1.40), no gene assigned.
- H2O + Guanosine 3',5'-bis(diphosphate) => PPi + GDP in the cytosol. Guanosine-3',5'-bis(diphosphate) 3'-pyrophosphohydrolase (EC 3.1.7.2), no gene assigned.
- GTP => PPi + cGMP in the cytosol. GTP pyrophosphate-lyase (cyclizing) (EC 4.6.1.1, 4.6.1.2), no gene assigned.
- ATP + IDP <=> ADP + ITP in the cytosol. ATP:nucleoside-diphosphate phosphatransferase (EC 2.7.4.6), no gene assigned.
- H2O + ITP => PPi + IMP in the cytosol. Inosine 5'-triphosphate pyrophosphohydrolase (EC 3.6.1.8, 3.6.1.19), no gene assigned.
- H2O + ADPribose => AMP + ribose-5-phosphate in the cytosol. ADPribose ribophosphohydrolase (EC 3.6.1.13), no gene assigned.
- H2O + L-Glutamine + PRPP => PPi + L-Glutamate + 5-Phosphoribosylamine in the cytosol. 5-Phosphoribosylamine:pyrophosphate phosphoribosyltransferase (EC 2.4.2.14), no gene assigned.
- ATP + Glycine + 5-Phosphoribosylamine => ADP + Phosphate + H+ + GAR in the cytosol. 5-Phospho-D-ribosylamine:glycine ligase (ADP-forming) (EC 6.3.4.13), no gene assigned.
- H2O + XTP => PPi + XMP in the cytosol. XTP pyrophosphohydrolase (EC 3.6.1.19), no gene assigned.
- ATP + dIDP <=> ADP + dITP in the cytosol. ATP:nucleoside-diphosphate phosphatransferase (EC 2.7.4.6), no gene assigned.
- H2O + dITP => PPi + dIMP in the cytosol. 2'-Deoxyinosine-5'-triphosphate pyrophosphohydrolase (EC 3.6.1.19), no gene assigned.
- H2O + ATP + L-Glutamine + N-Formyl-GAR => ADP + Phosphate + L-Glutamate + H+ + 5'-Phosphoribosylformylglycinamidine in the cytosol. 5'-Phosphoribosylformylglycinamide:L-glutamine amido-ligase (EC 6.3.5.3), no gene assigned.
- ATP + 5'-Phosphoribosylformylglycinamidine <=> ADP + Phosphate + H+ + AIR in the cytosol. 2-(Formamido)-N1-(5-phosphoribosyl)acetamidine cyclo-ligase (EC 6.3.3.1), no gene assigned.
- ATP + H2CO3 + AIR => ADP + Phosphate + 2 H+ + 5-phosphoribosyl-5-carboxyaminoimidazole in the cytosol. 5-amino-1-(5-phospho-D-ribosyl)imidazole:carbon-dioxide ligase (EC 6.3.4.18), no gene assigned.
- ATP + L-Aspartate + 5'-Phosphoribosyl-4-carboxy-5-aminoimidazole => ADP + Phosphate + 2 H+ + SAICAR in the cytosol. 1-(5-Phosphoribosyl)-5-amino-4-carboxyimidazole:L-aspartate ligase (EC 6.3.2.6), no gene assigned.
- 5'-Phosphoribosyl-4-carboxy-5-aminoimidazole => H+ + 5-phosphoribosyl-5-carboxyaminoimidazole in the cytosol. 5-carboxyamino-1-(5-phospho-D-ribosyl)imidazole carboxymutase (EC 5.4.99.18), no gene assigned.
- GDP + trdrd => H2O + dGDP + trdox in the cytosol. Ribonucleotide reductase: GDP (EC 1.17.4.1), no gene assigned.
- ATP + dGDP <=> ADP + dGTP in the cytosol. ATP:nucleoside-diphosphate phosphatransferase (EC 2.7.4.6), no gene assigned.
- H2O + dGTP => PPi + dGMP in the cytosol. 2'-Deoxyguanosine 5'-triphosphate pyrophosphohydrolase (EC 3.6.1.19), no gene assigned.
- H2O + dGMP => Phosphate + H+ + Deoxyguanosine in the cytosol. 2'-Deoxyguanosine 5'-monophosphate phosphohydrolase (EC 3.1.3.5, 3.1.3.5), no gene assigned.
- H+ + Deoxyguanosine + Triphosphate => H2O + dGTP in the cytosol. dGTP triphosphohydrolase (EC 3.1.5.1), no gene assigned.
- ATP + dGMP <=> ADP + dGDP in the cytosol. ATP:(d)GMP phosphotransferase (EC 2.7.4.12, 2.7.4.8), no gene assigned.
- GTP + trdrd => H2O + dGTP + trdox in the cytosol. Ribonucleotide reductase: GTP (EC 1.17.4.2), no gene assigned.